5,6,7,8-tetrahydromethanopterin biosynthesis in Natronomonas moolapensis 8.8.11

Class: Cofactor biosynthesis. Proteins placed by automatic annotation (unreviewed entries).

Member: GTP cyclohydrolase IV (EC 3.5.4.39). Genes: mptA (Nmlp_1862, M1Y0Q0)
  GTP + H2O = 7,8-dihydroneopterin 2',3'-cyclic phosphate + formate + diphosphate + H(+) [RHEA:25860]
Member: beta-ribofuranosylphenol 5'-phosphate synthase (EC 2.4.2.54). Genes: Nmlp_3439 (M1XT56)
  5-phospho-alpha-D-ribose 1-diphosphate + 4-hydroxybenzoate + H(+) = 4-(beta-D-ribofuranosyl)phenol 5'-phosphate + CO2 + diphosphate [RHEA:48556]
